One subsystem of 1965230.3 (emmamglass/ProbioticsAndWomensHealth), a genome-scale metabolic model of Saezia sanguinis: 19 reactions and 27 genes.
The model file names no subsystems; reactions are grouped by the subsystem or pathway that their identifiers have in BiGG, VMH, KEGG or MetaCyc, so a group may be only a fragment of its pathway.
Gene identifiers with a prefix, such as bpt:Bpet2655, appear to be sequence matches in KEGG and can belong to other species.

reaction | equation | compartment | EC | gene rule | PMID
(S)-1-Pyrroline-5-Carboxylate:Nadp+ Oxidoreductase | 1-Pyrroline-5-carboxylate + 2 H2O + NADP <=> NADPH + L-Glutamate + H+ | cytosol | 1.5.1.12 | bpt:Bpet2655 | -
2-oxoglutarate-glutamate aminotransferase | L-Aspartate + 2-Oxoglutarate <=> Oxaloacetate + L-Glutamate | cytosol | 2.6.1.1 | pmut:DPM13_18890 | -
1-Pyrroline-5-Carboxylate Dehydrogenase | 2 H2O + NAD + 1-Pyrroline-5-carboxylate <=> NADH + L-Glutamate + H+ | cytosol | 1.5.1.12 | bpt:Bpet2655 | -
L-Glutamate:NAD+ oxidoreductase (deaminating) | H2O + NAD + L-Glutamate <=> NADH + NH3 + 2-Oxoglutarate + H+ | cytosol | 1.4.1.2, 1.4.1.3, 1.4.1.4 | ncy:NOCYR_1380 or acra:BSY15_1628 | -
GOGAT | NADP + 2 L-Glutamate <=> NADPH + 2-Oxoglutarate + L-Glutamine + H+ | cytosol | 1.4.1.13 | pos:DT070_10270 or lim:L103DPR2_00723 | -
Glutamate Dehydrogenase 2 | H2O + NADP + L-Glutamate <=> NADPH + NH3 + 2-Oxoglutarate + H+ | cytosol | 1.4.1.3, 1.4.1.4 | pos:DT070_10270 or acra:BSY15_1628 or lim:L103DPR2_00723 | -
2-Oxoglutaramate amidohydrolase | 2-Oxoglutaramate + H2O <=> NH3 + 2-Oxoglutarate | cytosol | 3.5.1.-, 3.5.1.111, 3.5.1.3 | hgn:E6W36_08880 | -
ALT | 2-Oxoglutarate + L-Alanine <=> Pyruvate + L-Glutamate | cytosol | 2.6.1.2 | lhk:LHK_02491 or rgu:A4W93_15715 | -
Glutamate-Ammonia Ligase | ATP + NH3 + L-Glutamate => ADP + Phosphate + L-Glutamine + H+ | cytosol | 6.3.1.2 | rac:RA876_05680 | -
GLUN | H2O + L-Glutamine => NH3 + L-Glutamate | cytosol | 3.5.1.2, 3.5.1.38, 6.3.5.4 | dni:HX89_08345 or hht:F506_08165 or aon:DEH84_09450 or hyn:F9K07_13185 or haxi:HAALTHF_04080n | -
Glucosamine--Fructose-6-Phosphate Aminotransferase (Isomerizing) | L-Glutamine + D-fructose-6-phosphate <=> L-Glutamate + D-Glucosamine phosphate | cytosol | 2.6.1.16 | red:roselon_00100 or nok:FAY22_20435 | -
2-Oxosuccinamate amidohydrolase | 2-Oxosuccinamate + H2O <=> NH3 + Oxaloacetate | cytosol | 3.5.1.-, 3.5.1.3 | hgn:E6W36_08880 | -
ASNN | L-Asparagine + H2O => NH3 + L-Aspartate | cytosol | 3.5.1.1, 3.5.1.38 | hht:F506_08165 or oan:Oant_0630 or vbo:CKY39_16545 or lne:FZC33_31970 | -
ARGSS | Citrulline + ATP + L-Aspartate => L-Argininosuccinate + PPi + AMP + 2 H+ | cytosol | 6.3.4.5 | btrm:SAMEA390648703657 | -
2-(Nomega-L-arginino)succinate arginine-lyase (fumarate-forming) | L-Argininosuccinate <=> L-Arginine + Fumarate | cytosol | 4.3.2.1 | xyk:GT347_22710 | -
L-Aspartate ammonia-lyase | L-Aspartate <=> NH3 + Fumarate | cytosol | 3.5.1.38, 4.3.1.1 | pre:PCA10_55860 or dtr:RSDT_0542 | -
Aspartate Racemase | L-Aspartate <=> D-Aspartate | cytosol | 5.1.1.13 | hyn:F9K07_24015 | -
Succinate-Semialdehyde Dehydrogenase (Nad(P)+) | H2O + NADP + 4-Oxobutanoate <=> NADPH + Succinate + 2 H+ | cytosol | 1.2.1.16, 1.2.1.79 | nfa:NFA_49970 or rge:RGE_34990 | -
Succinate-semialdehyde dehydrogenase | H2O + NAD + 4-Oxobutanoate <=> NADH + Succinate + 2 H+ | cytosol | 1.2.1.16, 1.2.1.24 | nfa:NFA_49970 or rge:RGE_34990 | -

Subsystem: Alanine, aspartate and glutamate metabolism